Organism: Mycoplasma capricolum subsp. capricolum ATCC 27343. Proteins placed by automatic annotation (unreviewed entries).

Sub-pathway: UMP from uridine
Step 1 of 1: uridine/cytidine kinase (EC 2.7.1.48). Genes: udk (MCAP_0422, Q2SS66)
  cytidine + ATP = CMP + ADP + H(+) [RHEA:24674]
  uridine + ATP = UMP + ADP + H(+) [RHEA:16825]

Pathway: UMP biosynthesis via salvage pathway (pyrimidine metabolism) in Mycoplasma capricolum subsp. capricolum ATCC 27343.
